Organism: Methylobacterium currus. Proteins placed by automatic annotation (unreviewed entries).

Sub-pathway: succinyl-CoA from propanoyl-CoA
Step 1 of 3: propionyl-CoA carboxylase (EC 6.4.1.3). Genes: DA075_23345 (A0A2R4WPK4)
  propanoyl-CoA + hydrogencarbonate + ATP = (S)-methylmalonyl-CoA + ADP + phosphate + H(+) [RHEA:23720]

Pathway: propanoyl-CoA degradation (metabolic intermediate metabolism) in Methylobacterium currus.
